Pathway: Methane metabolism - Nitrosopumilus sp. K4
KEGG pathway nip00680
Organism: Nitrosopumilus sp. K4 (Prokaryotes > Archaea > Nitrososphaerota > Nitrosopumilus)
Derived from the reference map by orthology, which does not show that the pathway is active here.
Class: Metabolism > Energy metabolism

Methane is metabolized principally by methanotrophs and methanogens in the global carbon cycle. Methanotrophs consume methane as the only source of carbon, while methanogens produce methane as a metabolic byproduct. Methylotrophs, which are microorganisms that can obtain energy for growth by oxidizing one-carbon compounds, such as methanol and methane, are situated between methanotrophs and methanogens. Methanogens can obtain energy for growth by converting a limited number of substrates to methane under anaerobic conditions. Three types of methanogenic pathways are known: CO2 to methane, methanol to methane, and acetate to methane. Methanogens use 2-mercaptoethanesulfonate (CoM; coenzyme M) as the terminal methyl carrier in methanogenesis and have four enzymes for CoM biosynthesis. Coenzyme B-Coenzyme M heterodisulfide reductase (Hdr), requiring for the final reaction steps of methanogenic pathway, is divided into two types: cytoplasmic HdrABC in most methanogens and membrane-bound HdrED in Methanosarcina species. In methanotrophs and methyltrophs methane is oxidized to form formaldehyde, which is at the diverging point for further oxidation to CO2 for energy source and assimilation for biosynthesis. There are three pathways that convert formaldehyde to C2 or C3 compounds: serine pathway, ribulose monophosphate pathway, and xylulose monophosphate pathway. The first two pathways are found in prokaryotes and the third is found in yeast. As a special case of methylotrophs, various amines can be used as carbon sources in trimethylamine metabolism.

F420 biosynthesis, archaea (module M00378, complete in this genome):
(1) 5-Amino-6-(1-D-ribitylamino)uracil => 5-Amino-5-(4-hydroxybenzyl)-6-(D-ribitylimino)-5,6-dihydrouracil. 5-Amino-6-(1-D-ribitylamino)uracil + L-Tyrosine + S-Adenosyl-L-methionine <=> 5-Amino-5-(4-hydroxybenzyl)-6-(D-ribitylimino)-5,6-dihydrouracil + Iminoglycine + L-Methionine + 5'-Deoxyadenosine (R12161, EC 2.5.1.147). Catalysed by 5-amino-6-(D-ribitylamino)uracil---L-tyrosine 4-hydroxyphenyl transferase: cofH (NsoK4_05355).
(2) 5-Amino-5-(4-hydroxybenzyl)-6-(D-ribitylimino)-5,6-dihydrouracil => 7,8-Didemethyl-8-hydroxy-5-deazariboflavin. 5-Amino-5-(4-hydroxybenzyl)-6-(D-ribitylimino)-5,6-dihydrouracil + S-Adenosyl-L-methionine <=> 7,8-Didemethyl-8-hydroxy-5-deazariboflavin + Ammonia + L-Methionine + 5'-Deoxyadenosine (R12162, EC 4.3.1.32). Catalysed by 7,8-didemethyl-8-hydroxy-5-deazariboflavin synthase: cofG (NsoK4_05350).
(3) New starting compound: (2S)-2-Phospholactate => (2S)-Lactyl-2-diphospho-5'-guanosine. (2S)-2-Phospholactate + GTP <=> (2S)-Lactyl-2-diphospho-5'-guanosine + Diphosphate (R09397, EC 2.7.7.68). Catalysed by 2-phospho-L-lactate/phosphoenolpyruvate guanylyltransferase: cofC (NsoK4_05240).
(4) (2S)-Lactyl-2-diphospho-5'-guanosine + 7,8-Didemethyl-8-hydroxy-5-deazariboflavin => Coenzyme F420-0. 7,8-Didemethyl-8-hydroxy-5-deazariboflavin + (2S)-Lactyl-2-diphospho-5'-guanosine <=> Coenzyme F420-0 + GMP (R09398, EC 2.7.8.28). Catalysed by LPPG:FO 2-phospho-L-lactate transferase: NsoK4_05235.
(5) Coenzyme F420-0 => Coenzyme F420-1. Coenzyme F420-0 + GTP + L-Glutamate <=> Coenzyme F420-1 + GDP + Orthophosphate (R09399, EC 6.3.2.31). Catalysed by coenzyme F420-0:L-glutamate ligase / coenzyme F420-1:gamma-L-glutamate ligase: cofE (NsoK4_05065).
(6) Coenzyme F420-1 => Coenzyme F420. Coenzyme F420-1 + GTP + L-Glutamate <=> Coenzyme F420 + GDP + Orthophosphate (R09400, EC 6.3.2.34). Catalysed by coenzyme F420-0:L-glutamate ligase / coenzyme F420-1:gamma-L-glutamate ligase: cofE.

Serine biosynthesis, glycerate-3P => serine (module M00020, partly present):
(1) 3-Phospho-D-glycerate => 3-Phosphonooxypyruvate. 3-Phospho-D-glycerate + NAD+ <=> 3-Phosphonooxypyruvate + NADH + H+ (R01513, EC 1.1.1.95). Catalysed by D-3-phosphoglycerate dehydrogenase / 2-oxoglutarate reductase: NsoK4_01690.
(2) 3-Phosphonooxypyruvate => O-Phospho-L-serine. Reaction R04173. No gene is listed for this step.
(3) O-Phospho-L-serine => L-Serine. O-Phospho-L-serine + H2O <=> L-Serine + Orthophosphate (R00582, EC 3.1.3.3). Catalysed by phosphoserine phosphatase: serB (NsoK4_05070).

Further reactions:
  Glycine => L-Serine. 5,10-Methylenetetrahydrofolate + Glycine + H2O <=> Tetrahydrofolate + L-Serine (R00945, EC 2.1.2.1). Catalysed by glycine hydroxymethyltransferase: NsoK4_09330.
  D-Glycerate => 2-Phospho-D-glycerate. D-Glycerate + ATP <=> 2-Phospho-D-glycerate + ADP (R08572, EC 2.7.1.165). Catalysed by glycerate 2-kinase: NsoK4_02210.
  2-Phospho-D-glycerate <=> Phosphoenolpyruvate. 2-Phospho-D-glycerate <=> Phosphoenolpyruvate + H2O (R00658, EC 4.2.1.11). Catalysed by enolase 1/2/3: NsoK4_07185.
  Oxaloacetate => (S)-Malate. (S)-Malate + NAD+ <=> Oxaloacetate + NADH + H+ (R00342, EC 1.1.1.37). Catalysed by malate dehydrogenase: NsoK4_07075, NsoK4_09485.
  5-Methyl-5,6,7,8-tetrahydromethanopterin + Coenzyme M <=> 2-(Methylthio)ethanesulfonate. 5-Methyl-5,6,7,8-tetrahydromethanopterin + Coenzyme M + 2 Sodium cation(side 1) <=> 5,6,7,8-Tetrahydromethanopterin + 2-(Methylthio)ethanesulfonate + 2 Sodium cation(side 2) (R04347, EC 7.2.1.4). Catalysed by tetrahydromethanopterin S-methyltransferase subunit A: NsoK4_09640.
  Acetate <=> Acetyl-CoA. ATP + Acetate + CoA <=> AMP + Diphosphate + Acetyl-CoA (R00235, EC 6.2.1.1). Catalysed by acetyl-CoA synthetase: NsoK4_04290, acs (NsoK4_04885).
  (2R)-3-Sulfolactate => 3-Sulfopyruvate. (2R)-3-Sulfolactate + NAD+ <=> 3-Sulfopyruvate + NADH + H+ (R07136, EC 1.1.1.37). Catalysed by malate dehydrogenase: NsoK4_07075, NsoK4_09485.
  Glycerone phosphate <=> D-Fructose 1,6-bisphosphate. D-Fructose 1,6-bisphosphate <=> Glycerone phosphate + D-Glyceraldehyde 3-phosphate (R01068, EC 4.1.2.13). Catalysed by fructose 1,6-bisphosphate aldolase/phosphatase: NsoK4_02665; fructose-bisphosphate aldolase / 2-amino-3,7-dideoxy-D-threo-hept-6-ulosonate synthase: NsoK4_05575.
  D-Fructose 1,6-bisphosphate => D-Fructose 6-phosphate. D-Fructose 1,6-bisphosphate + H2O <=> D-Fructose 6-phosphate + Orthophosphate (R00762, EC 3.1.3.11). Catalysed by fructose 1,6-bisphosphate aldolase/phosphatase: NsoK4_02665.
  Methane => Methanol. Methane + Hydroquinone + Oxygen <=> Methanol + Quinone + H2O (R09518, EC 1.14.18.3). Catalysed by methane/ammonia monooxygenase subunit B: NsoK4_00780; methane/ammonia monooxygenase subunit C: NsoK4_00785.
  L-Serine => 5,10-Methylenetetrahydromethanopterin. L-Serine + 5,6,7,8-Tetrahydromethanopterin <=> 5,10-Methylenetetrahydromethanopterin + Glycine + H2O (R09099, EC 2.1.2.1). Catalysed by glycine hydroxymethyltransferase: NsoK4_09330.
  2-Phospho-D-glycerate <=> 3-Phospho-D-glycerate (R01518, EC 5.4.2.11, 5.4.2.12). Catalysed by 2,3-bisphosphoglycerate-dependent phosphoglycerate mutase: NsoK4_08035; 2,3-bisphosphoglycerate-independent phosphoglycerate mutase: apgM (NsoK4_05665).
  Phosphoenolpyruvate => Enolpyruvoyl-2-diphospho-5'-guanosine. Phosphoenolpyruvate + GTP <=> Enolpyruvoyl-2-diphospho-5'-guanosine + Diphosphate (R12646, EC 2.7.7.105). Catalysed by 2-phospho-L-lactate/phosphoenolpyruvate guanylyltransferase: cofC.
  Enolpyruvoyl-2-diphospho-5'-guanosine + 7,8-Didemethyl-8-hydroxy-5-deazariboflavin => Dehydro coenzyme F420-0. Enolpyruvoyl-2-diphospho-5'-guanosine + 7,8-Didemethyl-8-hydroxy-5-deazariboflavin <=> GMP + Dehydro coenzyme F420-0 (R12648, EC 2.7.8.28). Catalysed by LPPG:FO 2-phospho-L-lactate transferase: NsoK4_05235.
  Links Coenzyme M + 5-Methyl-H4SPT and 2-(Methylthio)ethanesulfonate + Tetrahydrosarcinapterin. 5-Methyl-H4SPT + Coenzyme M + 2 Sodium cation(side 1) <=> Tetrahydrosarcinapterin + 2-(Methylthio)ethanesulfonate + 2 Sodium cation(side 2) (R12291, EC 7.2.1.4). Catalysed by tetrahydromethanopterin S-methyltransferase subunit A: NsoK4_09640.

Modules complete in this genome:
  F420 biosynthesis, archaea (M00378)
